Organism: Halorubrum aidingense JCM 13560. Proteins placed by automatic annotation (unreviewed entries).

Sub-pathway: (R)-mevalonate from acetyl-CoA
Step 3 of 3: hydroxymethylglutaryl-CoA reductase (NADPH) (EC 1.1.1.34). Genes: C461_10316 (M0PA42)
  (R)-mevalonate + 2 NADP(+) + CoA = (3S)-3-hydroxy-3-methylglutaryl-CoA + 2 NADPH + 2 H(+) [RHEA:15989]

Pathway: (R)-mevalonate biosynthesis (metabolic intermediate biosynthesis) in Halorubrum aidingense JCM 13560.
